A KEGG organism pathway
Organism: Candidatus Erwinia haradaeae (Prokaryotes > Bacteria > Enterobacteria > Erwinia)
Projected from a reference pathway through KEGG orthologs, so not all of it need apply to this organism.

Reaction sequence 1 (genes listed for only part of it)
1) beta-D-Glucose 6-phosphate => D-Glucono-1,5-lactone 6-phosphate. Reaction R02736 or R10907. No gene is listed for this step.
2) D-Glucono-1,5-lactone 6-phosphate => 6-Phospho-D-gluconate. Reaction R02035. No gene is listed for this step.
3) 6-Phospho-D-gluconate => D-Ribulose 5-phosphate. 6-Phospho-D-gluconate + NADP+ <=> D-Ribulose 5-phosphate + CO2 + NADPH + H+ (R01528, EC 1.1.1.44). Catalysed by 6-phosphogluconate dehydrogenase: gnd (ERCIPSTX3056_147). Alternatively: 6-Phospho-D-gluconate + NAD+ <=> D-Ribulose 5-phosphate + CO2 + NADH + H+ (R10221, EC 1.1.1.343). Catalysed by 6-phosphogluconate dehydrogenase: gnd.
4) D-Ribulose 5-phosphate <=> D-Xylulose 5-phosphate (R01529, EC 5.1.3.1). Catalysed by ribulose-phosphate 3-epimerase: rpe (ERCIPSTX3056_618).
5) From the product of step 3: D-Ribulose 5-phosphate <=> D-Ribose 5-phosphate. D-Ribose 5-phosphate <=> D-Ribulose 5-phosphate (R01056, EC 5.3.1.6). Catalysed by ribose 5-phosphate isomerase A: rpiA (ERCIPSTX3056_013).
6) D-Ribose 5-phosphate + D-Xylulose 5-phosphate <=> Sedoheptulose 7-phosphate + D-Glyceraldehyde 3-phosphate. Sedoheptulose 7-phosphate + D-Glyceraldehyde 3-phosphate <=> D-Ribose 5-phosphate + D-Xylulose 5-phosphate (R01641, EC 2.2.1.1). Catalysed by transketolase: tktA (ERCIPSTX3056_316).
7) Sedoheptulose 7-phosphate + D-Glyceraldehyde 3-phosphate <=> D-Erythrose 4-phosphate + D-Fructose 6-phosphate. Reaction R08575. No gene is listed for this step.
8) D-Erythrose 4-phosphate + D-Xylulose 5-phosphate <=> D-Fructose 6-phosphate + D-Glyceraldehyde 3-phosphate. D-Fructose 6-phosphate + D-Glyceraldehyde 3-phosphate <=> D-Erythrose 4-phosphate + D-Xylulose 5-phosphate (R01067, EC 2.2.1.1). Catalysed by transketolase: tktA.
9) D-Fructose 6-phosphate <=> alpha-D-Glucose 6-phosphate. alpha-D-Glucose 6-phosphate <=> D-Fructose 6-phosphate (R13199, EC 5.3.1.9). Catalysed by glucose-6-phosphate isomerase: pgi (ERCIPSTX3056_229).
10) alpha-D-Glucose 6-phosphate <=> beta-D-Glucose 6-phosphate (R02739, EC 5.3.1.9). Catalysed by glucose-6-phosphate isomerase: pgi.

Reaction sequence 2 (genes listed for only part of it)
1) D-Ribulose 5-phosphate + Formaldehyde <=> D-arabino-Hex-3-ulose 6-phosphate. Reaction R05338. No gene is listed for this step.
2) D-arabino-Hex-3-ulose 6-phosphate <=> D-Fructose 6-phosphate. Reaction R05339. No gene is listed for this step.
3) D-Fructose 6-phosphate => D-Fructose 1,6-bisphosphate. ATP + D-Fructose 6-phosphate <=> ADP + D-Fructose 1,6-bisphosphate (R00756, EC 2.7.1.11). Catalysed by 6-phosphofructokinase 1: pfkA (ERCIPSTX3056_044).
4) D-Fructose 1,6-bisphosphate <=> D-Glyceraldehyde 3-phosphate. D-Fructose 1,6-bisphosphate <=> Glycerone phosphate + D-Glyceraldehyde 3-phosphate (R01068, EC 4.1.2.13). Catalysed by fructose-bisphosphate aldolase, class II: fbaA (ERCIPSTX3056_314).

Further reactions
* D-Ribose 5-phosphate <=> 5-Phospho-alpha-D-ribose 1-diphosphate. ATP + D-Ribose 5-phosphate <=> AMP + 5-Phospho-alpha-D-ribose 1-diphosphate (R01049, EC 2.7.6.1). Catalysed by ribose-phosphate pyrophosphokinase: prs (ERCIPSTX3056_403).
* alpha-D-Glucose 6-phosphate <=> beta-D-Fructose 6-phosphate (R02740, EC 5.3.1.9). Catalysed by glucose-6-phosphate isomerase: pgi.
* D-Gluconic acid => 6-Phospho-D-gluconate. ATP + D-Gluconic acid <=> ADP + 6-Phospho-D-gluconate (R01737, EC 2.7.1.12). Catalysed by gluconokinase: gntK (ERCIPSTX3056_028).
* alpha-D-Ribose 1-phosphate <=> D-Ribose 5-phosphate (R01057, EC 5.4.2.2). Catalysed by phosphoglucomutase: pgm (ERCIPSTX3056_170).

This pathway is Pentose phosphate pathway - Candidatus Erwinia haradaeae.
KEGG pathway ehd00030
Class: Metabolism > Carbohydrate metabolism

Modules complete in this genome
* PRPP biosynthesis, ribose-5P => PRPP (M00005)
